# Galactose metabolism - Branchiostoma belcheri (Belcher's lancelet)
KEGG pathway bbel00052
Organism: Branchiostoma belcheri (Belcher's lancelet) (Eukaryotes > Animals > other Chordates > Cephalochordates)
Projected from a reference pathway through KEGG orthologs, so not all of it need apply to this organism.
Class: Metabolism > Carbohydrate metabolism

[Galactose degradation, Leloir pathway, galactose => alpha-D-glucose-1P (module M00632, complete in this genome)]
1) D-Galactose <=> alpha-D-Galactose (R10619, EC 5.1.3.3). Catalysed by aldose 1-epimerase: 109482550.
2) alpha-D-Galactose => alpha-D-Galactose 1-phosphate. ATP + alpha-D-Galactose <=> ADP + alpha-D-Galactose 1-phosphate (R01092, EC 2.7.1.6). Catalysed by galactokinase: 109464185.
3) alpha-D-Galactose 1-phosphate + UDP-glucose <=> UDP-alpha-D-galactose + D-Glucose 1-phosphate. UDP-glucose + alpha-D-Galactose 1-phosphate <=> D-Glucose 1-phosphate + UDP-alpha-D-galactose (R00955, EC 2.7.7.12). Catalysed by UDPglucose--hexose-1-phosphate uridylyltransferase: 109480734.
4) UDP-alpha-D-galactose <=> UDP-glucose. UDP-glucose <=> UDP-alpha-D-galactose (R00291, EC 5.1.3.2). Catalysed by UDP-glucose 4-epimerase: 109480892.

[Further reactions]
  D-Galactose <=> Galactitol. D-Galactose + NADH + H+ <=> Galactitol + NAD+ (R01093, EC 1.1.1.21). Catalysed by aldehyde reductase: 109473888.
  D-Tagatose 6-phosphate <=> D-Tagatose 1,6-bisphosphate. D-Tagatose 6-phosphate + ATP <=> D-Tagatose 1,6-bisphosphate + ADP (R03236, EC 2.7.1.11). Catalysed by 6-phosphofructokinase 1: 109469398.
  D-Tagatose 6-phosphate <=> D-Tagatose 1,6-bisphosphate. CTP + D-Tagatose 6-phosphate <=> CDP + D-Tagatose 1,6-bisphosphate (R03237, EC 2.7.1.11). Catalysed by 6-phosphofructokinase 1: 109469398.
  D-Tagatose 6-phosphate <=> D-Tagatose 1,6-bisphosphate. UTP + D-Tagatose 6-phosphate <=> UDP + D-Tagatose 1,6-bisphosphate (R03238, EC 2.7.1.11). Catalysed by 6-phosphofructokinase 1: 109469398.
  D-Tagatose 6-phosphate <=> D-Tagatose 1,6-bisphosphate. ITP + D-Tagatose 6-phosphate <=> IDP + D-Tagatose 1,6-bisphosphate (R03239, EC 2.7.1.11). Catalysed by 6-phosphofructokinase 1: 109469398.
  D-Galactose <=> Galactitol. D-Galactose + NADPH + H+ <=> Galactitol + NADP+ (R01095, EC 1.1.1.21). Catalysed by aldehyde reductase: 109473888.
  UDP-alpha-D-galactose => Lactose. UDP-alpha-D-galactose + D-Glucose <=> UDP + Lactose (R00503, EC 2.4.1.22). Catalysed by beta-1,4-galactosyltransferase 2: 109465953.
  Lactose => alpha-D-Glucose + D-Galactose. Lactose + H2O <=> alpha-D-Glucose + D-Galactose (R01678, EC 3.2.1.108, 3.2.1.23). Catalysed by lactase-phlorizin hydrolase: 109470924; beta-galactosidase: 109464866.
  alpha-D-Glucose <=> alpha-D-Glucose 6-phosphate. ATP + alpha-D-Glucose <=> ADP + alpha-D-Glucose 6-phosphate (R01786, EC 2.7.1.1). Catalysed by hexokinase: 109463192.
  alpha-D-Glucose 6-phosphate <=> alpha-D-Glucose. alpha-D-Glucose 6-phosphate + H2O <=> alpha-D-Glucose + Orthophosphate (R01788, EC 3.1.3.9). Catalysed by glucose-6-phosphatase: 109486720.
  Sucrose => D-Glucose + D-Fructose. Sucrose + H2O <=> D-Fructose + D-Glucose (R00801, EC 3.2.1.10, 3.2.1.20, 3.2.1.48). Catalysed by alpha-glucosidase: 109468734; sucrase-isomaltase: 109485708; maltase-glucoamylase: 109477466; lysosomal alpha-glucosidase: 109476621.
  D-Glucose 1-phosphate <=> UDP-glucose. UTP + D-Glucose 1-phosphate <=> Diphosphate + UDP-glucose (R00289, EC 2.7.7.9). Catalysed by UTP--glucose-1-phosphate uridylyltransferase: 109465729.
  D-Glucose 1-phosphate <=> alpha-D-Glucose 6-phosphate (R00959, EC 5.4.2.2). Catalysed by phosphoglucomutase: 109477626; phosphoglucomutase / phosphopentomutase: 109487759.

[Modules complete in this genome]
  Galactose degradation, Leloir pathway, galactose => alpha-D-glucose-1P (M00632)
  UDP-Gal biosynthesis, Gal => UDP-Gal (M00554)
